# GlycosylTransferase family GT84

CAZy family.
Activities in Family: UDP-Glc: β-1,2-glucan glucosyltransferase (EC 2.4.1.-);
Mechanism: Inverting
3D Structure Status: GT-A
Note: Distantly related to family GT2; created after Ciocchini et al. (2006) Glycobiology 16:679-691 (PMID: 16603625)

Characterized enzymes:
cyclic β-1,2-glucan synthetase (ChvB), EC 2.4.1.- - Agrobacterium tumefaciens str. C58; GenBank AAK73356.1; UniProt Q93N05
cyclic β-1,2-glucan synthetase (Cgs), EC 2.4.1.- - Brucella abortus S19; GenBank AAC34747.1; UniProt B2S8A8, B2S8A8, O85166
cyclic β-1,2-glucan synthase (NdvB;SMc04382), EC 2.4.1.- - Sinorhizobium meliloti 1021; GenBank AAA26305.1
cyclic β-1,2-glucan synthase (Cgs; ChvB; Atu2730), EC 2.4.1.- - Agrobacterium fabrum str. C58; GenBank AAK88447.2; UniProt Q7CWD9; PDB 8RF0, 8RF9, 8RFE, 8RFG
cyclic β-1,2-glucan synthetase / cyclic glucan synthase (Cgs), EC 2.4.1.- - Brucella abortus S19; GenBank ACD71661.1; UniProt A0A0F6ANM6, B2S8A8, O85166